Folate metabolism in Haemophilus parainfluenzae 215035 2 ISO5
Subsystem of AGORA2 Haemophilus parainfluenzae 215035 2 ISO5, a genome-scale metabolic model of Haemophilus parainfluenzae 215035 2 ISO5, version 2.01. It holds 22 reactions and 11 genes.
Reactions are grouped by the subsystem they have in other AGORA2 strains.

- chorismate + L-glutamine → 4-amino-4-deoxychorismate + L-glutamate in the cytoplasm. 4-amino-4-deoxychorismate synthase (EC 2.6.1.85), encoded by Haemophilus_parainfluenzae_215035_2_ISO5__.RAST.CDS.1867.
- 4-amino-4-deoxychorismate → 4-Aminobenzoate + H+ + Pyruvate in the cytoplasm. 4-aminobenzoate synthase (EC 4.1.3.38), no gene assigned.
- 2-Amino-4-hydroxy-6-hydroxymethyl-7,8-dihydropteridine + 4-Aminobenzoate → Dihydropteroate + H2O in the cytoplasm. dihydropteroate synthase (EC 2.5.1.15), encoded by Haemophilus_parainfluenzae_215035_2_ISO5__.RAST.CDS.1836.
- ATP + Dihydropteroate + L-glutamate → ADP + 7,8-Dihydrofolate + H+ + phosphate in the cytoplasm. dihydrofolate synthase (EC 6.3.2.12), encoded by Haemophilus_parainfluenzae_215035_2_ISO5__.RAST.CDS.552 and Haemophilus_parainfluenzae_215035_2_ISO5__.RAST.CDS.552.
- 7,8-Dihydrofolate + NADP+ ⇌ Folate + NADPH in the cytoplasm. dihydrofolate reductase (EC 1.5.1.3), encoded by Haemophilus_parainfluenzae_215035_2_ISO5__.RAST.CDS.825.
- 7,8-Dihydrofolate + H+ + NADPH ⇌ NADP+ + 5,6,7,8-Tetrahydrofolate in the cytoplasm. Dihydrofolate Reductase (EC 1.5.1.3), encoded by Haemophilus_parainfluenzae_215035_2_ISO5__.RAST.CDS.825.
- ATP + L-glutamate + 5,6,7,8-Tetrahydrofolate → ADP + H+ + phosphate + Tetrahydrofolyl-[Glu](2) in the cytoplasm. TetrahydrofolateL-glutamate gamma-ligase (ADP-forming) (EC 6.3.2.17), encoded by Haemophilus_parainfluenzae_215035_2_ISO5__.RAST.CDS.552 and Haemophilus_parainfluenzae_215035_2_ISO5__.RAST.CDS.552.
- 2-Amino-4-hydroxy-6-hydroxymethyl-7,8-dihydropteridine diphosphate + 4-Aminobenzoate → Dihydropteroate + Diphosphate in the cytoplasm. dihydropteroate synthase (EC 2.5.1.15), encoded by Haemophilus_parainfluenzae_215035_2_ISO5__.RAST.CDS.1836.
- 10-Formyltetrahydrofolate + ATP + 4 L-glutamate → 10-formyltetrahydrofolate-[Glu](5) + ADP + 3 H2O + H+ + phosphate in the cytoplasm. Folylpolyglutamate Synthetase (10Fthf) (EC 6.3.2.17), encoded by Haemophilus_parainfluenzae_215035_2_ISO5__.RAST.CDS.552 and Haemophilus_parainfluenzae_215035_2_ISO5__.RAST.CDS.552.
- 7,8-dihydroneopterin 3-triphosphate(4-) + 3 H2O → Dihydroneopterin + 2 H+ + 3 phosphate in the cytoplasm. alkaline phosphatase (Dihydroneopterin) (EC 3.1.3.1), no gene assigned.
- Dihydroneopterin → 2-Amino-4-hydroxy-6-hydroxymethyl-7,8-dihydropteridine + glycolaldehyde in the cytoplasm. dihydroneopterin aldolase (EC 4.1.2.25), encoded by Haemophilus_parainfluenzae_215035_2_ISO5__.RAST.CDS.697.
- 2-Amino-4-hydroxy-6-hydroxymethyl-7,8-dihydropteridine + ATP → 2-Amino-4-hydroxy-6-hydroxymethyl-7,8-dihydropteridine diphosphate + AMP + H+ in the cytoplasm. 2-amino-4-hydroxy-6-hydroxymethyldihydropteridine diphosphokinase (EC 2.7.6.3), encoded by Haemophilus_parainfluenzae_215035_2_ISO5__.RAST.CDS.64.
- meso-2,6-Diaminoheptanedioate + H2O + NADP+ ⇌ H+ + L-2-Amino-6-oxopimelate + NADPH + Ammonium in the cytoplasm. Meso-diaminopimelate D-dehydrogenase (EC 1.4.1.16), no gene assigned.
- 5-formyltetrahydrofolate(2-) + ATP → ADP + 5,10-Methenyltetrahydrofolate + phosphate in the cytoplasm. 5-Formethyltetrahydrofolate Cyclo-Ligase (EC 6.3.3.2), encoded by Haemophilus_parainfluenzae_215035_2_ISO5__.RAST.CDS.1237.
- H2O + 5,10-Methenyltetrahydrofolate ⇌ 10-Formyltetrahydrofolate + H+ in the cytoplasm. Methenyltetrahydrofolate Cyclohydrolase (EC 3.5.4.9), encoded by Haemophilus_parainfluenzae_215035_2_ISO5__.RAST.CDS.774 and Haemophilus_parainfluenzae_215035_2_ISO5__.RAST.CDS.774.
- 10-Formyltetrahydrofolate + H2O → Formate + H+ + 5,6,7,8-Tetrahydrofolate in the cytoplasm. formyltetrahydrofolate deformylase (EC 3.5.1.10), encoded by Haemophilus_parainfluenzae_215035_2_ISO5__.RAST.CDS.604.
- 5,10-Methylenetetrahydrofolate + NADP+ ⇌ 5,10-Methenyltetrahydrofolate + NADPH in the cytoplasm. Methylenetetrahydrofolate Dehydrogenase (NADP) (EC 1.5.1.5), encoded by Haemophilus_parainfluenzae_215035_2_ISO5__.RAST.CDS.774 and Haemophilus_parainfluenzae_215035_2_ISO5__.RAST.CDS.774.
- 5-Methyltetrahydrofolate + NADP+ ⇌ 2 H+ + 5,10-Methylenetetrahydrofolate + NADPH in the cytoplasm. methylenetetrahydrofolate reductase NADPH2 (EC 1.5.1.20), encoded by Haemophilus_parainfluenzae_215035_2_ISO5__.RAST.CDS.1879.
- GTP + H2O → Formamidopyrimidine nucleoside triphosphate in the cytoplasm. GTP 7, 8-8, 9-Dihydrolase (EC 3.5.4.16), encoded by Haemophilus_parainfluenzae_215035_2_ISO5__.RAST.CDS.601.
- Formamidopyrimidine nucleoside triphosphate + H2O → 2,5-Diaminopyrimidine nucleoside triphosphate + Formate + H+ in the cytoplasm. Formamidopyrimidine Nucleoside Triphosphate 7, 8-8, 9-Dihydrolase (EC 3.5.4.16), encoded by Haemophilus_parainfluenzae_215035_2_ISO5__.RAST.CDS.601.
- 2,5-Diaminopyrimidine nucleoside triphosphate → 2,5-Diamino-6-(5-triphosphoryl-3,4-trihydroxy-2-oxopentyl)- amino-4-oxopyrimidine in the cytoplasm. GTP 7, 8-8, 9-Dihydrolase (EC 3.5.4.16), encoded by Haemophilus_parainfluenzae_215035_2_ISO5__.RAST.CDS.601.
- 7,8-dihydroneopterin 3-triphosphate(4-) + H2O → 2,5-Diamino-6-(5-triphosphoryl-3,4-trihydroxy-2-oxopentyl)- amino-4-oxopyrimidine in the cytoplasm. 2-Amino-4-Hydroxy-6- (Erythro-1, 2, 3-Trihydroxypropyl) Dihydropteridine Triphosphate 7, 8-8, 9-Dihydrolase (EC 3.5.4.16), encoded by Haemophilus_parainfluenzae_215035_2_ISO5__.RAST.CDS.601.